UMP biosynthesis via salvage pathway in Thermococcus guaymasensis DSM 11113

Class: Pyrimidine metabolism. Proteins placed by automatic annotation (unreviewed entries).

Sub-pathway: uracil from uridine (phosphorylase route)
Step 1 of 1: uridine phosphorylase (EC 2.4.2.3); pyrimidine-nucleoside phosphorylase (EC 2.4.2.2). Genes: X802_01535 (A0A0X1KID0)
  uridine + phosphate = alpha-D-ribose 1-phosphate + uracil [RHEA:24388]

Sub-pathway: UMP from uracil
Step 1 of 1: uracil phosphoribosyltransferase (EC 2.4.2.9). Genes: upp (X802_10790, A0A0X1KMY5)
  UMP + diphosphate = 5-phospho-alpha-D-ribose 1-diphosphate + uracil [RHEA:13017]
